Regulon: Solyc02g072000.2 targets
Species: Solanum lycopersicum
Database: PlantRegMap
Method: promoter motif matches that lie in conserved elements or pass the FunTFBS conservation filter

Targets with a functional binding site (FunTFBS) (45):
ERF-J1, GAPC2, Hsc70.2, HSP17.4, HSP17.8, HSP90, Hsp90-1, JA2, SGT1-1, Solyc01g079590.2, Solyc01g097120.2, Solyc01g103450.2, Solyc01g106210.2, Solyc02g063360.2, Solyc02g066800.1, Solyc02g076830.1, Solyc02g081130.1, Solyc02g081400.2, Solyc02g083500.2, Solyc03g026020.2, Solyc03g098660.2, Solyc03g111100.1, Solyc04g056460.1, Solyc05g010210.1, Solyc05g014360.1,
Solyc05g015390.2, Solyc05g053470.2, Solyc05g055010.2, Solyc06g071750.2, Solyc07g043590.2, Solyc07g053620.2, Solyc08g062450.1, Solyc08g078700.2, Solyc08g080540.2, Solyc09g011160.2, Solyc09g014780.2, Solyc11g066830.1, Solyc11g069790.1, Solyc11g072430.1, Solyc12g005760.1, Solyc12g006060.1, Solyc12g044800.1, Solyc12g044860.1, Solyc12g096430.1, Solyc12g099290.1

Targets with a motif in a conserved element (148):
ARS1, Cpn21, EXPA6, FKBP62a, GH3-1, GP1, HSC80, HSP70, MAPKKKe, OPT1, PSR, Solyc00g005460.1, Solyc00g007250.1, Solyc01g005700.2, Solyc01g008680.2, Solyc01g011520.1, Solyc01g011530.1, Solyc01g012640.1, Solyc01g013810.1, Solyc01g013940.1, Solyc01g049890.2, Solyc01g058410.1, Solyc01g058420.1, Solyc01g065490.2, Solyc01g067230.2,
Solyc01g067830.2, Solyc01g080030.1, Solyc01g091590.2, Solyc01g094170.2, Solyc01g098050.1, Solyc01g103410.2, Solyc01g105140.2, Solyc01g106520.1, Solyc01g107460.2, Solyc01g108420.2, Solyc01g109420.2, Solyc01g111440.2, Solyc01g111500.2, Solyc02g011860.1, Solyc02g021100.2, Solyc02g044040.1, Solyc02g061790.2, Solyc02g065650.1, Solyc02g070710.1, Solyc02g076960.2, Solyc02g077690.2, Solyc02g089680.2, Solyc02g090130.2, Solyc03g051650.1, Solyc03g053000.2,
Solyc03g078060.2, Solyc03g083140.2, Solyc03g096180.2, Solyc03g112560.2, Solyc03g115510.1, Solyc03g119070.2, Solyc03g120080.2, Solyc03g120090.1, Solyc03g120740.1, Solyc03g120850.2, Solyc03g123560.2, Solyc04g045420.1, Solyc04g051020.1, Solyc04g051230.1, Solyc04g054810.2, Solyc04g056410.2, Solyc04g056530.1, Solyc04g063380.2, Solyc04g074440.1, Solyc04g078600.2, Solyc05g007280.2, Solyc05g008790.2, Solyc05g010670.2, Solyc05g017830.1, Solyc05g052950.2,
Solyc05g053770.2, Solyc05g054960.2, Solyc06g011480.1, Solyc06g050760.1, Solyc06g060560.2, Solyc06g066520.1, Solyc06g072690.1, Solyc06g074480.2, Solyc06g082480.2, Solyc06g082990.2, Solyc06g083010.1, Solyc07g006180.2, Solyc07g007210.2, Solyc07g007330.1, Solyc07g021260.1, Solyc07g025490.1, Solyc07g053840.1, Solyc07g055400.1, Solyc08g005180.1, Solyc08g028860.1, Solyc08g066140.2, Solyc08g067220.1, Solyc08g079260.2, Solyc08g080270.2, Solyc08g080420.2,
Solyc09g005120.2, Solyc09g010630.2, Solyc09g014430.1, Solyc09g060020.1, Solyc09g065660.2, Solyc09g074350.1, Solyc09g082150.1, Solyc09g090440.1, Solyc09g091460.2, Solyc10g017730.1, Solyc10g017940.1, Solyc10g018990.1, Solyc10g044550.1, Solyc10g047410.1, Solyc10g047420.1, Solyc10g047430.1, Solyc10g047550.1, Solyc10g054030.1, Solyc10g055090.1, Solyc10g061880.1, Solyc10g080520.1, Solyc10g081080.1, Solyc11g007950.1, Solyc11g008870.1, Solyc11g010480.1,
Solyc11g011470.1, Solyc11g011500.1, Solyc11g013240.1, Solyc11g022620.1, Solyc11g030830.1, Solyc11g031960.1, Solyc11g040250.1, Solyc11g066060.1, Solyc11g070130.1, Solyc11g071210.1, Solyc11g071350.1, Solyc11g072820.1, Solyc12g009130.1, Solyc12g013820.1, Solyc12g014480.1, Solyc12g015830.1, Solyc12g035420.1, Solyc12g035800.1, Solyc12g035870.1, Solyc12g042430.1, Solyc12g049570.1, Solyc12g099320.1, Solyc12g099920.1
